Phosphatidylethanolamine biosynthesis in Puniceibacterium antarcticum

Class: Phospholipid metabolism. Proteins placed by automatic annotation (unreviewed entries).

Sub-pathway: phosphatidylethanolamine from CDP-diacylglycerol
Step 2 of 2: phosphatidylserine decarboxylase (EC 4.1.1.65). Genes: psd (P775_27780, A0A2G8QWV4)
  a 1,2-diacyl-sn-glycero-3-phospho-L-serine + H(+) = a 1,2-diacyl-sn-glycero-3-phosphoethanolamine + CO2 [RHEA:20828]
